Organism: Methylobacterium terricola. Proteins placed by automatic annotation (unreviewed entries).

Sub-pathway: L-tryptophan from chorismate
Step 1 of 5: anthranilate synthase (EC 4.1.3.27). Genes: trpE (FF100_06565, A0A5C4LNN9)
  chorismate + L-glutamine = anthranilate + pyruvate + L-glutamate + H(+) [RHEA:21732]
Step 2 of 5: anthranilate phosphoribosyltransferase (EC 2.4.2.18). Genes: trpD (FF100_06200, A0A5C4LNH6)
  N-(5-phospho-beta-D-ribosyl)anthranilate + diphosphate = 5-phospho-alpha-D-ribose 1-diphosphate + anthranilate [RHEA:11768]
Step 3 of 5: phosphoribosylanthranilate isomerase (EC 5.3.1.24). Genes: trpF (FF100_03910, A0A5C4LNH3)
  N-(5-phospho-beta-D-ribosyl)anthranilate = 1-(2-carboxyphenylamino)-1-deoxy-D-ribulose 5-phosphate [RHEA:21540]
Step 4 of 5: indole-3-glycerol-phosphate synthase (EC 4.1.1.48). Genes: trpC (FF100_06205, A0A5C4LNU0)
  1-(2-carboxyphenylamino)-1-deoxy-D-ribulose 5-phosphate + H(+) = (1S,2R)-1-C-(indol-3-yl)glycerol 3-phosphate + CO2 + H2O [RHEA:23476]
Step 5 of 5: tryptophan synthase (EC 4.2.1.20). Genes: trpA (FF100_05255, A0A5C4LNK6), trpB (FF100_03915, A0A5C4LQN9)
  (1S,2R)-1-C-(indol-3-yl)glycerol 3-phosphate + L-serine = D-glyceraldehyde 3-phosphate + L-tryptophan + H2O [RHEA:10532]

Pathway: L-tryptophan biosynthesis (amino-acid biosynthesis) in Methylobacterium terricola.
